L-valine degradation in Aurantimonas endophytica

Class: Amino-acid degradation. Proteins placed by automatic annotation (unreviewed entries).

Member: 3-hydroxyisobutyrate dehydrogenase (EC 1.1.1.31). Genes: GGR03_002000 (A0A7W6MPE4)
  3-hydroxy-2-methylpropanoate + NAD(+) = 2-methyl-3-oxopropanoate + NADH + H(+) [RHEA:17681]
